Pyridoxal 5'-phosphate salvage in Lentimicrobium saccharophilum

Class: Cofactor metabolism. Proteins placed by automatic annotation (unreviewed entries).

Sub-pathway: pyridoxal 5'-phosphate from pyridoxine 5'-phosphate
Step 1 of 1: pyridoxal 5'-phosphate synthase (EC 1.4.3.5). Genes: pdxH (TBC1_12206, A0A0S7C2R7)
  pyridoxine 5'-phosphate + O2 = pyridoxal 5'-phosphate + H2O2 [RHEA:15149]
  pyridoxamine 5'-phosphate + O2 + H2O = pyridoxal 5'-phosphate + H2O2 + NH4(+) [RHEA:15817]
